One subsystem of EMBL GEMs Litoreibacter arenae DSM 19593, a genome-scale metabolic model of Litoreibacter arenae DSM 19593: 10 reactions and 10 genes.
The model file names no subsystems; reactions are grouped by the subsystem or pathway that their identifiers have in BiGG, VMH, KEGG or MetaCyc, so a group may be only a fragment of its pathway.

reaction | equation | compartment | EC | gene rule | PMID
D-serine dehydrogenase | Nicotinamide adenine dinucleotide phosphate + D-Serine <-> 2-Aminomalonate semialdehyde + H+ + Nicotinamide adenine dinucleotide phosphate - reduced | cytosol | - | WP_021100103.1 | -
L-serine dehydrogenase | Nicotinamide adenine dinucleotide phosphate + L-Serine <-> 2-Aminomalonate semialdehyde + H+ + Nicotinamide adenine dinucleotide phosphate - reduced | cytosol | 1.1.1.276 | WP_021099710.1 or WP_021100103.1 | -
Glycerate kinase | ATP + (R)-Glycerate -> D-Glycerate 2-phosphate + ADP + H+ | cytosol | 2.7.1.31 | WP_021100043.1 | -
Phosphoglycerate dehydrogenase | 3-Phospho-D-glycerate + Nicotinamide adenine dinucleotide -> 3-Phosphohydroxypyruvate + H+ + Nicotinamide adenine dinucleotide - reduced | cytosol | 1.1.1.95 | WP_021102788.1 | -
Phosphoserine transaminase | 3-Phosphohydroxypyruvate + L-Glutamate -> 2-Oxoglutarate + O-Phospho-L-serine | cytosol | 2.6.1.52 | WP_021102789.1 | -
Phosphoserine phosphatase (L-serine) | H2O + O-Phospho-L-serine -> Phosphate + L-Serine | cytosol | 3.1.3.3 | WP_021102790.1 | -
Glycine hydroxymethyltransferase, reversible | L-Serine + 5,6,7,8-Tetrahydrofolate <-> Glycine + H2O + 5,10-Methylenetetrahydrofolate | cytosol | 2.1.2.1 | WP_021101540.1 | -
Glycine C-acetyltransferase | Acetyl-CoA + Glycine <-> L-2-Amino-3-oxobutanoate + Coenzyme A | cytosol | 2.3.1.37 | - | -
L-serine deaminase | L-Serine -> Ammonium + Pyruvate | cytosol | 4.3.1.19 | WP_021099527.1 or WP_021101185.1 or WP_040818145.1 | -
D-serine deaminase | D-Serine -> Ammonium + Pyruvate | cytosol | 4.3.1.18 | WP_040818145.1 | -

Subsystem: Glycine and Serine Metabolism